MapMan bin: Protein translocation > nucleus > nucleocytoplasmic transport > nuclear pore complex (NPC) > inner ring > scaffold nucleoporin (NUP205)
Species: Erigeron canadensis
Database: MapMan bin assignment (PLAZA 5.0)
Identifier: 23.5.1.1.2.1
Parent bin: Protein translocation > nucleus > nucleocytoplasmic transport > nuclear pore complex (NPC) > inner ring

Genes assigned to this bin (1):
- ECA234G1804
